Vesicle trafficking > post-Golgi trafficking > target membrane fusion > regulation > regulatory protein (alpha-SNAP/SEC17)
Eragrostis curvula, MapMan bin assignment (PLAZA 5.0)

Identifier: 22.3.5.2.5
Parent bin: Vesicle trafficking > post-Golgi trafficking > target membrane fusion > regulation

Genes assigned to this bin (5):
EJB05_05844, EJB05_50577, EJB05_50582, EJB05_08770, EJB05_05846
